Organism: Jonesia denitrificans DSM 20603. Proteins placed by automatic annotation (unreviewed entries).

Member. Genes: Jden_1376 (C7R4H5)
  1,2-di-(9Z-octadecenoyl)-sn-glycero-3-cytidine-5'-diphosphate + 1D-myo-inositol 3-phosphate = 1,2-di-(9Z-octadecenoyl)-sn-glycero-3-phospho-(1D-myo-inositol-3-phosphate) + CMP + H(+) [RHEA:61216]
  a CDP-1,2-diacyl-sn-glycerol + 1D-myo-inositol 3-phosphate = a 1,2-diacyl-sn-glycero-3-phospho-(1D-myo-inositol-3-phosphate) + CMP + H(+) [RHEA:60504]

Pathway: phosphatidylinositol phosphate biosynthesis (phospholipid metabolism) in Jonesia denitrificans DSM 20603.
